# Cell wall organisation > hemicellulose > xylan > biosynthesis > xylosyltransferase activities

Organism: Triticum dicoccoides
Source: MapMan bin assignment (PLAZA 5.0)

Cell wall organisation > hemicellulose > xylan > biosynthesis > xylosyltransferase activities > xylosyltransferase (IRX9) (15):
LOC119358865, TRIDC3BG021550, TRIDC1AG008690, LOC119321653, LOC119291557, LOC119276785, LOC119285373, LOC119349501, LOC119362188, LOC119367163, LOC119290720, TRIDC2AG004290, TRIDC2BG004890, LOC119353110, LOC119268832

Cell wall organisation > hemicellulose > xylan > biosynthesis > xylosyltransferase activities > xylosyltransferase (IRX10) (9):
LOC119270180, LOC119278246, LOC119302289, LOC119311115, LOC119355021, LOC119364147, TRIDC3AG062260, TRIDC3BG069870, TRIDC3BG069900

Cell wall organisation > hemicellulose > xylan > biosynthesis > xylosyltransferase activities > xylosyltransferase (IRX14) (4):
LOC119356828, TRIDC7BG054390, LOC119366061, LOC119329681

Cell wall organisation > hemicellulose > xylan > biosynthesis > xylosyltransferase activities > xylan beta-1,2-xylosyltransferase (6):
- TRIDC7AG030340
- TRIDC3BG003850
- TRIDC3AG003380
- LOC119337521 (beta-1,2-xylosyltransferease XAX1-like)
- TRIDC2AG068020
- LOC119365821 (beta-1,2-xylosyltransferease XAX1-like)

Identifier: 21.2.2.1.3
Parent bin: Cell wall organisation > hemicellulose > xylan > biosynthesis
Child terms with annotated genes: Cell wall organisation > hemicellulose > xylan > biosynthesis > xylosyltransferase activities > xylosyltransferase (IRX9) (15); Cell wall organisation > hemicellulose > xylan > biosynthesis > xylosyltransferase activities > xylosyltransferase (IRX10) (9); Cell wall organisation > hemicellulose > xylan > biosynthesis > xylosyltransferase activities > xylosyltransferase (IRX14) (4); Cell wall organisation > hemicellulose > xylan > biosynthesis > xylosyltransferase activities > xylan beta-1,2-xylosyltransferase (6)
